Organism: Mus musculus
Source: Rat Genome Database disease ontology annotations
Evidence codes: ISO sequence orthology

Genes annotated directly (1):
- Gnb4 (guanine nucleotide binding protein (G protein), beta 4): ISO from OMIM; ISO from ClinVar PMID:16199547

Disease: Charcot-Marie-Tooth disease dominant intermediate F
A Charcot-Marie-Tooth disease intermediate type that has material basis in heterozygous mutation in the GNB4 gene on chromosome 3q28.
Identifier: DOID:0110206
Synonyms: autosomal dominant intermediate Charcot-Marie-Tooth disease type F; CMTDIF; GNB4-RELATED CONDITION
Parent terms: is a Charcot-Marie-Tooth disease intermediate type; is a autosomal dominant disease
